Biotin biosynthesis in Rhizorhapis suberifaciens

Class: Cofactor biosynthesis. Proteins placed by automatic annotation (unreviewed entries).

Sub-pathway: 7,8-diaminononanoate from 8-amino-7-oxononanoate (SAM route)
Step 1 of 1: adenosylmethionine--8-amino-7-oxononanoate transaminase (EC 2.6.1.62). Genes: bioA (HNQ99_002545, A0A840HXC4)
  (8S)-8-amino-7-oxononanoate + S-adenosyl-L-methionine = S-adenosyl-4-methylsulfanyl-2-oxobutanoate + (7R,8S)-7,8-diammoniononanoate [RHEA:16861]

Sub-pathway: biotin from 7,8-diaminononanoate
Step 1 of 2: dethiobiotin synthase (EC 6.3.3.3). Genes: bioD (HNQ99_002546, A0A840HX45)
  (7R,8S)-7,8-diammoniononanoate + CO2 + ATP = (4R,5S)-dethiobiotin + ADP + phosphate + 3 H(+) [RHEA:15805]
  (7R,8S)-8-amino-7-(carboxyamino)nonanoate + ATP = (4R,5S)-dethiobiotin + ADP + phosphate + H(+) [RHEA:63684]
Step 2 of 2: biotin synthase (EC 2.8.1.6). Genes: bioB (HNQ99_002560, A0A840HW03)
  (4R,5S)-dethiobiotin + (sulfur carrier)-SH + 2 reduced [2Fe-2S]-[ferredoxin] + 2 S-adenosyl-L-methionine = (sulfur carrier)-H + biotin + 2 5'-deoxyadenosine + 2 L-methionine + 2 oxidized [2Fe-2S]-[ferredoxin] [RHEA:22060]
